EMBL GEMs Salinivibrio proteolyticus DSM 19052, a genome-scale metabolic model of Salinivibrio proteolyticus DSM 19052: subsystems with one or two reactions
The model file names no subsystems; reactions are grouped by the subsystem or pathway that their identifiers have in BiGG, VMH, KEGG or MetaCyc, so a group may be only a fragment of its pathway.

- (R)-Propane-1,2-diol => H2O + Propanal in the cytosol. R Propane 1 2 diol dehydratase, no gene assigned.
Subsystem: 1 2 Propanediol Catabolism

- CoA + 3-Oxoadipyl-CoA => Acetyl-CoA + Succinyl-CoA in the cytosol. 3-oxoadipyl-CoA thiolase (EC 2.3.1.174), encoded by WP_077675180.1.
Subsystem: Benzoate degradation

- (S)-2-Acetolactate + H+ => CO2 + R Acetoin in the cytosol. Acetolactate decarboxylase (EC 4.1.1.5), encoded by WP_077675960.1.
Subsystem: Carbohydrate Metabolism

- H+ + Trans-Hex-2-enoyl-CoA + NADH => Hexanoyl-CoA (n-C6:0CoA) + NAD+ in the cytosol. Acyl-CoA dehydrogenase (hexanoyl-CoA) (EC 1.3.1.44), encoded by WP_077675576.1.
Subsystem: Fatty Acid Degradation

- ATP + CoA + Propionate (n-C3:0) => AMP + Propanoyl-CoA + Diphosphate in the cytosol. Acetyl-CoA synthase (propionate) (EC 6.2.1.17), encoded by WP_077675987.1.
Subsystem: Propanoate metabolism

- 5-amino-1-(5-phospho-D-ribosyl)imidazole + H2O => 4-Amino-5-hydroxymethyl-2-methylpyrimidine + Glycolaldehyde + 0.5 O2 + Phosphate in the cytosol. 4 amino 5 hydroxymethyl 2 methylpyrimidine synthetase, no gene assigned.
Subsystem: Coenzymes and prosthetic groups

- 5-amino-1-(5-phospho-D-ribosyl)imidazole + CO2 <=> 5-amino-1-(5-phospho-D-ribosyl)imidazole-4-carboxylate + H+ in the cytosol. Phosphoribosylaminoimidazole carboxylase (EC 4.1.1.21), encoded by WP_069362358.1 and WP_077675929.1.
Subsystem: IMP Biosynthesis

- L-Alanine + H2O + NAD+ => H+ + NADH + Ammonium + Pyruvate in the cytosol. L-alanine dehydrogenase (EC 1.4.1.1), encoded by WP_069588818.1.
- N2-Acetyl-L-ornithine + L-Glutamate <=> N-Acetyl-L-glutamate + Ornithine in the cytosol. Ornithine transacetylase (EC 2.3.1.35), encoded by WP_077676229.1.
Subsystem: Amino Acid Metabolism

- Aminoacetaldehyde + H2O + NAD+ => Glycine + 2 H+ + NADH in the cytosol. Aminoacetaldehyde oxidation, encoded by WP_077674808.1.
- 5 H+ + 3 NADPH + Sulfite => 3 H2O + Hydrogen sulfide + 3 NADP+ in the cytosol. Sulfite reductase (NADPH2) (EC 1.8.1.2), encoded by WP_077674672.1 and WP_077674673.1.
Subsystem: Sulfur metabolism

- Betaine aldehyde + H2O + NAD+ => Glycine betaine + 2 H+ + NADH in the cytosol. Betaine-aldehyde dehydrogenase (EC 1.2.1.8), encoded by WP_077675370.1.
Subsystem: Glycine, serine and threonine metabolism

- Betaine aldehyde + H2O + NADP+ => Glycine betaine + 2 H+ + NADPH in the cytosol. Betaine-aldehyde dehydrogenase (EC 1.2.1.8), encoded by WP_077675370.1.
- H2O + Choline sulfate => Choline + H+ + Sulfate in the cytosol. CHOLINE-SULFATASE-RXN (EC 3.1.6.6), encoded by WP_077674231.1.
Subsystem: Alternate Carbon and Nitrogen source, Amines and Polyamines Metabolism

- NAD+ + R R 2 3 Butanediol <=> H+ + NADH + R Acetoin in the cytosol. R R  butanediol dehydrogenase (EC 1.1.1.4), encoded by WP_077676442.1.
- CO2 + H2O <=> H+ + Bicarbonate in the cytosol. HCO3 equilibration reaction (EC 4.2.1.1), encoded by WP_077674975.1 (can also be spontaneous).
Subsystem: Butanoate metabolism

- Choline + NAD+ => Betaine aldehyde + H+ + NADH in the cytosol. Choline dehydrogenase (EC 1.1.1.1), encoded by WP_077481489.1 or WP_077674190.1 or WP_077675445.1.
- D-Alanine + H2O + O2 => Hydrogen peroxide + Ammonium + Pyruvate in the cytosol. D amino acid oxidase (EC 1.4.3.3), encoded by WP_069587500.1.
Subsystem: Other Amino Acid Metabolism

- CMP + CTP <=> 2 CDP in the cytosol. Adenylate kinase, encoded by WP_069588681.1.
- CTP + DCMP <=> CDP + DCDP in the cytosol. Adenylate kinase, encoded by WP_069588681.1.
Subsystem: Nucleotides

- DCMP + H+ + H2O <=> DUMP + Ammonium in the cytosol. DCMP deaminase (EC 3.5.4.12), encoded by WP_077674930.1.
Subsystem: Pyrimidine metabolism

- GTP + 3 H2O => Formate + 2 H+ + Diphosphate + 2 5 Diamino 6 hydroxy 4 5 phosphoribosylamino pyrimidine in the cytosol. GTP cyclohydrolase II, encoded by WP_077674329.1 or WP_077674891.1.
- H+ + H2O + 2 5 Diamino 6 hydroxy 4 5 phosphoribosylamino pyrimidine => 5-Amino-6-(5'-phosphoribosylamino)uracil + Ammonium in the cytosol. Diaminohydroxyphosphoribosylaminopyrimidine deaminase, no gene assigned.
Subsystem: Riboflavin metabolism

- H+ + NADH + 6,7-Dihydrobiopterin => NAD+ + Tetrahydrobiopterin in the cytosol. 6,7-dihydropteridine reductase (EC 1.5.1.34), no gene assigned.
Subsystem: Tetrahydrobiopterin

- ATP + CoA + Hexadecanoate (n-C16:0) => AMP + Palmitoyl-CoA (n-C16:0CoA) + Diphosphate in the cytosol. Fatty acid  CoA ligase  hexadecanoate (EC 6.2.1.3), encoded by WP_077674630.1 or WP_077676268.1.
Subsystem: Fatty acid activation

- Methanesulfonate + O2 + Flavin mononucleotide reduced => Formaldehyde + FMN + H+ + H2O + Sulfite in the cytosol. FmnRD dependent monooxygenase  methanesulfonate, no gene assigned.
- 4 H+ + 3 NADPH + Sulfite => 3 H2O + Hydrogen sulfide + 3 NADP+ in the cytosol. Sulfite reductase  NADPH2 (EC 1.8.1.2), encoded by WP_069590725.1.
Subsystem: Phosphate and sulfur

- 2 Fe3+ [extracellular space] + Ubiquinol [cytosol] => 2 Fe2+ [extracellular space] + 2 H+ [extracellular space] + Ubiquinone [cytosol]. Quinon:iron(III) oxidoreductase, no gene assigned.
- 2 H2 + NADP+ + Ferredoxin (oxidized form 4:2) <=> 3 H+ + NADPH + Ferredoxin (reduced form 4:2) in the cytosol. Ferredoxin NADPH linked hydrogenase, no gene assigned.
Subsystem: Energy Metabolism

- 2 Flavodoxin semi oxidized + NADPH => 2 Flavodoxin reduced + H+ + NADP+ in the cytosol. Flavodoxin reductase (NADPH), encoded by (WP_069586546.1 and WP_077674563.1) or (WP_077455221.1 and WP_077674563.1).
Subsystem: Iron uptake and metabolism

- FMN + H+ + NADPH => NADP+ + Flavin mononucleotide reduced in the cytosol. FMN reductase  NADPH dependent, encoded by WP_077674726.1.
Subsystem: Membrane bioenergetics

- H2O + Tryptophanyl-beta-D-glucuronide => D-Glucuronate + H+ + L-Tryptophan in the cytosol. Beta-glucuronidase (tryptophanyl), no gene assigned.
- L-Tryptophan + UDP-D-glucuronate <=> UDP + Tryptophanyl-beta-D-glucuronide in the cytosol. Glucuronosyltransferase (tryptophanyl), no gene assigned.
Subsystem: Galactose metabolism

- (R)-S-Lactoylglutathione <=> Reduced glutathione + Methylglyoxal in the cytosol. Glyoxalase I; Ni-dependent (EC 4.4.1.5), encoded by WP_069590061.1.
Subsystem: Calvin cycle/Pentose phosphate pathway

- 2-Hydroxyhepta-2-4-dienedioate <=> 2-Oxohept-3-ene-1,7-dioate in the cytosol. 2-hydroxyhepta-2,4-diene-1,7-dioate isomerase, encoded by WP_077674478.1.
- H2O + 2-Oxohept-3-ene-1,7-dioate => 2,4-Dihydroxyhept-2-enedioate in the cytosol. 2-oxo-hept-3-ene-1,7-dioate hydratase (EC 4.2.1.-), no gene assigned.
Subsystem: Tyrosine metabolism

- H2O + Maltose => 2 D-Glucose in the cytosol. Alpha glucosidase (EC 3.2.1.20), encoded by WP_077675212.1.
Subsystem: Starch and sucrose metabolism

- 2-C-methyl-D-erythritol 2,4-cyclodiphosphate + H+ => 1-hydroxy-2-methyl-2-(E)-butenyl 4-diphosphate + H2O in the cytosol. 2C-methyl-D-erythritol 2,4 cyclodiphosphate dehydratase, encoded by WP_077675493.1.
Subsystem: Polyprenyl Metabolism

- Nitrite [cytosol] => Nitrite [extracellular space]. Nitrite transport, extracellular, no gene assigned.
Subsystem: Channel-type facilitator

- H+ + Ammonia <=> Ammonium in the cytosol. Ammomnium proton dissociation, spontaneous (no gene).
Subsystem: Other

- ATP + H2O => ADP + H+ + Phosphate in the cytosol. Nucleoside-triphosphatase (ATP) (EC 3.6.4.9), encoded by WP_077674693.1 or WP_077675101.1 or WP_077676337.1.
- ATP + H2O => ADP + H+ + Phosphate in the cytosol. ATP maintenance requirement (EC 3.6.1.15, 3.6.1.3, 3.6.1.5), spontaneous (no gene).
Subsystem: Biomass and maintenance functions

- Nitrate + Reduced thioredoxin => H2O + Nitrite + Oxidized thioredoxin in the cytosol. NTRARz, encoded by WP_069590615.1.
Subsystem: Nitrite metabolism

- DTDP-L-rhamnose + Undecaprenyl diphospho N-acetyl-glucosamine => DTDP + H+ + Rhamanosyl-N-acetylglucosamyl-undecaprenyl diphosphate in the cytosol. Rhamnosyltransferase (LPS O16 antigen biosynthesis), no gene assigned.
Subsystem: Arabinogalactan biosynthesis

- H+ + Pyruvate + Lipoamide => CO2 + S-Acetyldihydrolipoamide in the cytosol. Pyruvate dehydrogenase (lipoamide) (EC 1.2.4.1), no gene assigned.
- CoA + S-Acetyldihydrolipoamide <=> Acetyl-CoA + Dihydrolipoamide in the cytosol. Pyruvate dehydrogenase (dihydrolipoamide) reversible (EC 2.3.1.12), no gene assigned.
Subsystem: Gluconeogenesis

- NAD+ + Dihydrolipoamide => H+ + NADH + Lipoamide in the cytosol. Pyruvate dehydrogenase (dihydrolipoamide dehydrogenase) reversible (EC 1.8.1.4), encoded by WP_077674577.1 or WP_077676445.1.
Subsystem: TCA cycle

- O2 + L-Phenylalanine + Tetrahydrobiopterin => H2O + L-Tyrosine + 6,7-Dihydrobiopterin in the cytosol. L-Phenylalanine,tetrahydrobiopterin:oxygen oxidoreductase (4-hydroxylating) Phenylalanine, tyrosine and tryptophan biosynthesis EC:1.14.16.1, encoded by WP_077675230.1.
Subsystem: Homogentisate Pathway

- ATP + Diphosphate => ADP + Inorganic triphosphate in the cytosol. Polyphosphate kinase, encoded by WP_077639625.1 or WP_077675513.1.
- ATP + Phosphate => ADP + Diphosphate in the cytosol. Polyphosphate kinase, encoded by WP_077639625.1 or WP_077675513.1.
Subsystem: Respiration

- H+ [extracellular space] + Phenylpropanoate [extracellular space] <=> H+ [cytosol] + Phenylpropanoate [cytosol]. 3-phenylpropionate transport via proton symport, reversible, encoded by WP_077676108.1.
Subsystem: Putative Transporters

- O2 + Pyridoxine => Hydrogen peroxide + Pyridoxal in the cytosol. Pyridoxine oxidase (EC 1.4.3.5), encoded by WP_077457579.1.
Subsystem: Vitamin B6 metabolism

- NAD+ + D-Sorbitol => D-Fructose + H+ + NADH in the cytosol. D sorbitol dehydrogenase  D fructose producing (EC 1.1.1.15), encoded by WP_077676442.1.
Subsystem: Fructose and mannose metabolism

- Phosphoenolpyruvate [cytosol] + D-Sorbitol [extracellular space] => Pyruvate [cytosol] + D-Sorbitol 6-phosphate [cytosol]. D-sorbitol transport via PEP:Pyr PTS, encoded by WP_069587399.1 and WP_077455596.1 and WP_077456115.1 and WP_077674870.1 and WP_077674871.1.
Subsystem: PEP-dependent transporter

- H+ [extracellular space] + D-Sorbitol [extracellular space] => H+ [cytosol] + D-Sorbitol [cytosol]. D sorbitol transport in via proton symport, no gene assigned.
Subsystem: Secondary transporters

- Pyruvate + L-Serine <=> L-Alanine + Hydroxypyruvate in the cytosol. Serine-pyruvate aminotransferase (EC 2.6.1.51), no gene assigned.
Subsystem: Alanine, aspartate and glutamate metabolism

- H+ + NADPH + Succinyl-CoA <=> CoA + NADP+ + Succinic semialdehyde in the cytosol. Succinyl-coA reductase (NADPH) (EC 1.2.1.76), encoded by WP_077479710.1.
Subsystem: Oxidoreduction of electron transfer metabolites

- ATP [cytosol] + H2O [cytosol] + Succinate [extracellular space] => ADP [cytosol] + H+ [cytosol] + Phosphate [cytosol] + Succinate [cytosol]. Succinate transport via ABC system, encoded by WP_077674228.1.
Subsystem: SUCC transport

- Succinate [cytosol] + Fumarate [extracellular space] <=> Fumarate [cytosol] + Succinate [extracellular space]. Succinate:fumarate antiporter, encoded by WP_046073405.1 or WP_069590198.1 or WP_077676118.1.
Subsystem: FUM transport

- Hydrogen peroxide + Reduced thioredoxin => 2 H2O + Oxidized thioredoxin in the cytosol. Hydrogen peroxide reductase (thioredoxin) (EC 1.11.1.16), encoded by (WP_069590219.1 and WP_077480223.1) or (WP_077480223.1 and WP_077675396.1).
Subsystem: Cofactor and Prosthetic Group Metabolism

- 2-Oxoglutarate + L-Tryptophan <=> L-Glutamate + Indolepyruvate in the cytosol. Tryptophan transaminase (EC 2.6.1.27), encoded by WP_077674611.1.
Subsystem: Tryptophan metabolism